Organism: Alkalidesulfovibrio alkalitolerans DSM 16529. Proteins placed by automatic annotation (unreviewed entries).

Member: acyl phosphate:glycerol-3-phosphate acyltransferase (EC 2.3.1.275). Genes: plsY (dsat_1120, S7UFJ2)
  an acyl phosphate + sn-glycerol 3-phosphate = a 1-acyl-sn-glycero-3-phosphate + phosphate [RHEA:34075]
Member: phosphate acyltransferase (EC 2.3.1.274). Genes: plsX (dsat_0466, S7T917)
  a fatty acyl-[ACP] + phosphate = an acyl phosphate + holo-[ACP] [RHEA:42292]

Pathway: phospholipid metabolism (lipid metabolism) in Alkalidesulfovibrio alkalitolerans DSM 16529.
